Organism: Oryza sativa Japonica Group
Source: PlantRegMap (part 2 of 2)
Method: promoter motif matches that lie in conserved elements or pass the FunTFBS conservation filter

Targets with a motif in a conserved element, continued:
LOC_Os02g54690, LOC_Os02g54710, LOC_Os02g55120, LOC_Os02g55140, LOC_Os02g55250, LOC_Os02g55260, LOC_Os02g55270, LOC_Os02g55370, LOC_Os02g55630, LOC_Os02g56000, LOC_Os02g56180, LOC_Os02g56210, LOC_Os02g56219, LOC_Os02g56260, LOC_Os02g56310, LOC_Os02g56565, LOC_Os02g56740, LOC_Os02g56770, LOC_Os02g56950, LOC_Os02g56960, LOC_Os02g57020, LOC_Os02g57030, LOC_Os02g57050, LOC_Os02g57210, LOC_Os02g57330,
LOC_Os02g57340, LOC_Os02g57470, LOC_Os02g57500, LOC_Os02g57510, LOC_Os02g57670, LOC_Os02g57800, LOC_Os02g57980, LOC_Os02g57990, LOC_Os02g58090, LOC_Os02g58200, LOC_Os02g58300, LOC_Os02g58500, LOC_Os02g58510, LOC_Os02g58590, LOC_Os03g01100, LOC_Os03g01530, LOC_Os03g01770, LOC_Os03g01960, LOC_Os03g02240, LOC_Os03g02310, LOC_Os03g02390, LOC_Os03g02400, LOC_Os03g02410, LOC_Os03g02450, LOC_Os03g02480,
LOC_Os03g02540, LOC_Os03g02544, LOC_Os03g02580, LOC_Os03g02730, LOC_Os03g02970, LOC_Os03g03110, LOC_Os03g03140, LOC_Os03g03610, LOC_Os03g03710, LOC_Os03g03730, LOC_Os03g03870, LOC_Os03g03910, LOC_Os03g03949, LOC_Os03g04169, LOC_Os03g04300, LOC_Os03g04390, LOC_Os03g04410, LOC_Os03g04560, LOC_Os03g04750, LOC_Os03g04960, LOC_Os03g04990, LOC_Os03g05160, LOC_Os03g05420, LOC_Os03g05430, LOC_Os03g05450,
LOC_Os03g05460, LOC_Os03g05520, LOC_Os03g05680, LOC_Os03g06200, LOC_Os03g06340, LOC_Os03g06370, LOC_Os03g07070, LOC_Os03g07110, LOC_Os03g07234, LOC_Os03g07290, LOC_Os03g07350, LOC_Os03g07540, LOC_Os03g07590, LOC_Os03g07800, LOC_Os03g07890, LOC_Os03g08030, LOC_Os03g08140, LOC_Os03g08700, LOC_Os03g08820, LOC_Os03g08850, LOC_Os03g08940, LOC_Os03g09190, LOC_Os03g09220, LOC_Os03g09310, LOC_Os03g09920,
LOC_Os03g10220, LOC_Os03g10224, LOC_Os03g10360, LOC_Os03g10410, LOC_Os03g10420, LOC_Os03g10460, LOC_Os03g10590, LOC_Os03g10770, LOC_Os03g10780, LOC_Os03g10820, LOC_Os03g11020, LOC_Os03g11040, LOC_Os03g11130, LOC_Os03g11220, LOC_Os03g11660, LOC_Os03g11770, LOC_Os03g11890, LOC_Os03g11960, LOC_Os03g12020, LOC_Os03g12610, LOC_Os03g13030, LOC_Os03g13480, LOC_Os03g13550, LOC_Os03g13750, LOC_Os03g13760,
LOC_Os03g13770, LOC_Os03g13930, LOC_Os03g14260, LOC_Os03g14270, LOC_Os03g14530, LOC_Os03g14810, LOC_Os03g14840, LOC_Os03g14915, LOC_Os03g15010, LOC_Os03g15120, LOC_Os03g15180, LOC_Os03g15200, LOC_Os03g15560, LOC_Os03g15590, LOC_Os03g15810, LOC_Os03g15900, LOC_Os03g15910, LOC_Os03g16460, LOC_Os03g17440, LOC_Os03g17450, LOC_Os03g17560, LOC_Os03g17600, LOC_Os03g17920, LOC_Os03g18160, LOC_Os03g18370,
LOC_Os03g18470, LOC_Os03g18520, LOC_Os03g18570, LOC_Os03g18630, LOC_Os03g18830, LOC_Os03g18980, LOC_Os03g19030, LOC_Os03g19040, LOC_Os03g19275, LOC_Os03g19375, LOC_Os03g19500, LOC_Os03g19570, LOC_Os03g19580, LOC_Os03g19690, LOC_Os03g19760, LOC_Os03g20190, LOC_Os03g20350, LOC_Os03g20560, LOC_Os03g20590, LOC_Os03g20690, LOC_Os03g20750, LOC_Os03g20860, LOC_Os03g21020, LOC_Os03g21220, LOC_Os03g21480,
LOC_Os03g21490, LOC_Os03g21520, LOC_Os03g21530, LOC_Os03g21710, LOC_Os03g21800, LOC_Os03g21810, LOC_Os03g21980, LOC_Os03g22060, LOC_Os03g22070, LOC_Os03g22180, LOC_Os03g22320, LOC_Os03g22330, LOC_Os03g22430, LOC_Os03g22450, LOC_Os03g22460, LOC_Os03g22570, LOC_Os03g22700, LOC_Os03g22890, LOC_Os03g22900, LOC_Os03g23020, LOC_Os03g24200, LOC_Os03g24290, LOC_Os03g24300, LOC_Os03g24430, LOC_Os03g24440,
LOC_Os03g24560, LOC_Os03g24770, LOC_Os03g25380, LOC_Os03g25820, LOC_Os03g26080, LOC_Os03g26440, LOC_Os03g26791, LOC_Os03g26960, LOC_Os03g27260, LOC_Os03g27340, LOC_Os03g27460, LOC_Os03g27770, LOC_Os03g27880, LOC_Os03g29730, LOC_Os03g29740, LOC_Os03g29830, LOC_Os03g30460, LOC_Os03g30670, LOC_Os03g30800, LOC_Os03g31134, LOC_Os03g31340, LOC_Os03g31490, LOC_Os03g32090, LOC_Os03g36270, LOC_Os03g36910,
LOC_Os03g37490, LOC_Os03g38260, LOC_Os03g38520, LOC_Os03g38710, LOC_Os03g38800, LOC_Os03g38930, LOC_Os03g39370, LOC_Os03g39380, LOC_Os03g40180, LOC_Os03g41612, LOC_Os03g42060, LOC_Os03g42320, LOC_Os03g42799, LOC_Os03g43410, LOC_Os03g43420, LOC_Os03g43850, LOC_Os03g43970, LOC_Os03g44300, LOC_Os03g44500, LOC_Os03g44530, LOC_Os03g44820, LOC_Os03g45910, LOC_Os03g46052, LOC_Os03g46190, LOC_Os03g46200,
LOC_Os03g46310, LOC_Os03g46440, LOC_Os03g46530, LOC_Os03g47260, LOC_Os03g47930, LOC_Os03g48904, LOC_Os03g48960, LOC_Os03g49200, LOC_Os03g49210, LOC_Os03g49485, LOC_Os03g49524, LOC_Os03g49590, LOC_Os03g50010, LOC_Os03g50300, LOC_Os03g50364, LOC_Os03g50380, LOC_Os03g50420, LOC_Os03g50570, LOC_Os03g50620, LOC_Os03g50760, LOC_Os03g51000, LOC_Os03g51010, LOC_Os03g51520, LOC_Os03g51840, LOC_Os03g51900,
LOC_Os03g52280, LOC_Os03g52450, LOC_Os03g52475, LOC_Os03g52570, LOC_Os03g52760, LOC_Os03g52780, LOC_Os03g52840, LOC_Os03g53080, LOC_Os03g53240, LOC_Os03g53270, LOC_Os03g53280, LOC_Os03g53500, LOC_Os03g53510, LOC_Os03g53660, LOC_Os03g53780, LOC_Os03g53880, LOC_Os03g54030, LOC_Os03g54040, LOC_Os03g54860, LOC_Os03g54890, LOC_Os03g54980, LOC_Os03g55140, LOC_Os03g55360, LOC_Os03g55450, LOC_Os03g55730,
LOC_Os03g55784, LOC_Os03g55930, LOC_Os03g55960, LOC_Os03g56190, LOC_Os03g56400, LOC_Os03g56590, LOC_Os03g56670, LOC_Os03g57050, LOC_Os03g57070, LOC_Os03g57090, LOC_Os03g57100, LOC_Os03g57190, LOC_Os03g57300, LOC_Os03g57680, LOC_Os03g57870, LOC_Os03g58590, LOC_Os03g58650, LOC_Os03g58720, LOC_Os03g59020, LOC_Os03g59350, LOC_Os03g59540, LOC_Os03g59550, LOC_Os03g59560, LOC_Os03g59650, LOC_Os03g59730,
LOC_Os03g60240, LOC_Os03g60360, LOC_Os03g60400, LOC_Os03g60520, LOC_Os03g60780, LOC_Os03g60910, LOC_Os03g60920, LOC_Os03g61019, LOC_Os03g61130, LOC_Os03g61330, LOC_Os03g61470, LOC_Os03g61480, LOC_Os03g61550, LOC_Os03g61560, LOC_Os03g61600, LOC_Os03g61700, LOC_Os03g62110, LOC_Os03g62160, LOC_Os03g62230, LOC_Os03g62420, LOC_Os03g63290, LOC_Os03g63410, LOC_Os03g63420, LOC_Os03g63550, LOC_Os03g63554,
LOC_Os03g63580, LOC_Os03g63650, LOC_Os03g63680, LOC_Os03g63690, LOC_Os03g63700, LOC_Os03g64350, LOC_Os04g01290, LOC_Os04g02560, LOC_Os04g02670, LOC_Os04g02690, LOC_Os04g04030, LOC_Os04g04300, LOC_Os04g08060, LOC_Os04g08815, LOC_Os04g10370, LOC_Os04g10690, LOC_Os04g12480, LOC_Os04g13470, LOC_Os04g14370, LOC_Os04g14510, LOC_Os04g14860, LOC_Os04g17064, LOC_Os04g17120, LOC_Os04g18800, LOC_Os04g19850,
LOC_Os04g20070, LOC_Os04g21470, LOC_Os04g22060, LOC_Os04g22660, LOC_Os04g23210, LOC_Os04g23420, LOC_Os04g24520, LOC_Os04g24530, LOC_Os04g25960, LOC_Os04g26870, LOC_Os04g26890, LOC_Os04g28180, LOC_Os04g30020, LOC_Os04g30780, LOC_Os04g31190, LOC_Os04g31804, LOC_Os04g31910, LOC_Os04g31950, LOC_Os04g32120, LOC_Os04g32760, LOC_Os04g32870, LOC_Os04g33110, LOC_Os04g33115, LOC_Os04g33300, LOC_Os04g33390,
LOC_Os04g33480, LOC_Os04g33670, LOC_Os04g33710, LOC_Os04g33720, LOC_Os04g34030, LOC_Os04g34670, LOC_Os04g34930, LOC_Os04g35020, LOC_Os04g35090, LOC_Os04g35200, LOC_Os04g35250, LOC_Os04g35260, LOC_Os04g35300, LOC_Os04g35530, LOC_Os04g35650, LOC_Os04g35760, LOC_Os04g36050, LOC_Os04g36600, LOC_Os04g36610, LOC_Os04g36750, LOC_Os04g36770, LOC_Os04g36850, LOC_Os04g36859, LOC_Os04g37960, LOC_Os04g38250,
LOC_Os04g38330, LOC_Os04g38400, LOC_Os04g38480, LOC_Os04g38630, LOC_Os04g38980, LOC_Os04g39050, LOC_Os04g39160, LOC_Os04g39260, LOC_Os04g39650, LOC_Os04g39700, LOC_Os04g39770, LOC_Os04g40130, LOC_Os04g40320, LOC_Os04g40380, LOC_Os04g40750, LOC_Os04g40850, LOC_Os04g40880, LOC_Os04g40900, LOC_Os04g41020, LOC_Os04g41280, LOC_Os04g41300, LOC_Os04g41800, LOC_Os04g41970, LOC_Os04g42200, LOC_Os04g42270,
LOC_Os04g42280, LOC_Os04g42870, LOC_Os04g42880, LOC_Os04g42990, LOC_Os04g43030, LOC_Os04g43050, LOC_Os04g43140, LOC_Os04g43164, LOC_Os04g43400, LOC_Os04g43580, LOC_Os04g43922, LOC_Os04g44060, LOC_Os04g44290, LOC_Os04g44540, LOC_Os04g44670, LOC_Os04g44710, LOC_Os04g45020, LOC_Os04g45360, LOC_Os04g45650, LOC_Os04g45750, LOC_Os04g45821, LOC_Os04g45940, LOC_Os04g46110, LOC_Os04g46160, LOC_Os04g46170,
LOC_Os04g46310, LOC_Os04g46370, LOC_Os04g46380, LOC_Os04g46384, LOC_Os04g47270, LOC_Os04g47280, LOC_Os04g47590, LOC_Os04g47640, LOC_Os04g47830, LOC_Os04g48140, LOC_Os04g48330, LOC_Os04g48530, LOC_Os04g49110, LOC_Os04g49500, LOC_Os04g50212, LOC_Os04g50660, LOC_Os04g50730, LOC_Os04g50790, LOC_Os04g50990, LOC_Os04g51360, LOC_Os04g51630, LOC_Os04g51680, LOC_Os04g51900, LOC_Os04g51960, LOC_Os04g52074,
LOC_Os04g52164, LOC_Os04g52180, LOC_Os04g52300, LOC_Os04g52420, LOC_Os04g52560, LOC_Os04g52570, LOC_Os04g52580, LOC_Os04g52850, LOC_Os04g53330, LOC_Os04g53670, LOC_Os04g53730, LOC_Os04g53930, LOC_Os04g54410, LOC_Os04g54420, LOC_Os04g55120, LOC_Os04g55700, LOC_Os04g56320, LOC_Os04g56350, LOC_Os04g56640, LOC_Os04g56710, LOC_Os04g57150, LOC_Os04g57190, LOC_Os04g57370, LOC_Os04g58600, LOC_Os04g58700,
LOC_Os04g58720, LOC_Os04g58790, LOC_Os04g58970, LOC_Os04g58980, LOC_Os04g59030, LOC_Os05g01190, LOC_Os05g01920, LOC_Os05g01994, LOC_Os05g02400, LOC_Os05g02410, LOC_Os05g02730, LOC_Os05g03030, LOC_Os05g03150, LOC_Os05g03200, LOC_Os05g03550, LOC_Os05g03620, LOC_Os05g03865, LOC_Os05g04210, LOC_Os05g04850, LOC_Os05g04940, LOC_Os05g05140, LOC_Os05g05260, LOC_Os05g05320, LOC_Os05g05370, LOC_Os05g05500,
LOC_Os05g05560, LOC_Os05g05730, LOC_Os05g05840, LOC_Os05g05970, LOC_Os05g06110, LOC_Os05g06140, LOC_Os05g06460, LOC_Os05g06470, LOC_Os05g06770, LOC_Os05g07000, LOC_Os05g07030, LOC_Os05g07270, LOC_Os05g07632, LOC_Os05g07700, LOC_Os05g07900, LOC_Os05g08370, LOC_Os05g08570, LOC_Os05g08920, LOC_Os05g09360, LOC_Os05g09500, LOC_Os05g09580, LOC_Os05g11810, LOC_Os05g11870, LOC_Os05g12808, LOC_Os05g13520,
LOC_Os05g13530, LOC_Os05g13680, LOC_Os05g13950, LOC_Os05g13960, LOC_Os05g14030, LOC_Os05g14150, LOC_Os05g15360, LOC_Os05g15370, LOC_Os05g15800, LOC_Os05g16640, LOC_Os05g19280, LOC_Os05g19370, LOC_Os05g20970, LOC_Os05g22630, LOC_Os05g22970, LOC_Os05g23430, LOC_Os05g24210, LOC_Os05g25030, LOC_Os05g26660, LOC_Os05g27100, LOC_Os05g27820, LOC_Os05g28720, LOC_Os05g28750, LOC_Os05g29676, LOC_Os05g30010,
LOC_Os05g30790, LOC_Os05g31160, LOC_Os05g31290, LOC_Os05g31480, LOC_Os05g32170, LOC_Os05g32190, LOC_Os05g32270, LOC_Os05g32330, LOC_Os05g32730, LOC_Os05g32850, LOC_Os05g33460, LOC_Os05g34040, LOC_Os05g34070, LOC_Os05g34220, LOC_Os05g34770, LOC_Os05g35540, LOC_Os05g35550, LOC_Os05g35580, LOC_Os05g36140, LOC_Os05g36280, LOC_Os05g36900, LOC_Os05g36960, LOC_Os05g37050, LOC_Os05g37340, LOC_Os05g37830,
LOC_Os05g37910, LOC_Os05g38040, LOC_Os05g38210, LOC_Os05g38219, LOC_Os05g38390, LOC_Os05g38520, LOC_Os05g38580, LOC_Os05g38680, LOC_Os05g38860, LOC_Os05g39080, LOC_Os05g39520, LOC_Os05g39730, LOC_Os05g40300, LOC_Os05g40740, LOC_Os05g40820, LOC_Os05g41100, LOC_Os05g41110, LOC_Os05g41250, LOC_Os05g41530, LOC_Os05g41640, LOC_Os05g41670, LOC_Os05g41780, LOC_Os05g42110, LOC_Os05g42120, LOC_Os05g42230,
LOC_Os05g43650, LOC_Os05g44020, LOC_Os05g44030, LOC_Os05g44350, LOC_Os05g44390, LOC_Os05g45270, LOC_Os05g45280, LOC_Os05g45540, LOC_Os05g45560, LOC_Os05g45580, LOC_Os05g45610, LOC_Os05g45910, LOC_Os05g46220, LOC_Os05g46240, LOC_Os05g46290, LOC_Os05g47470, LOC_Os05g47630, LOC_Os05g47850, LOC_Os05g48050, LOC_Os05g48290, LOC_Os05g48360, LOC_Os05g48370, LOC_Os05g48422, LOC_Os05g48690, LOC_Os05g48820,
LOC_Os05g49150, LOC_Os05g49220, LOC_Os05g49230, LOC_Os05g49250, LOC_Os05g49320, LOC_Os05g49760, LOC_Os05g49790, LOC_Os05g50220, LOC_Os05g50700, LOC_Os05g50840, LOC_Os05g50930, LOC_Os05g50940, LOC_Os05g51790, LOC_Os05g51810, LOC_Os05g51820, LOC_Os06g01180, LOC_Os06g01370, LOC_Os06g01810, LOC_Os06g01860, LOC_Os06g01960, LOC_Os06g02230, LOC_Os06g02480, LOC_Os06g02590, LOC_Os06g02610, LOC_Os06g03670,
LOC_Os06g03676, LOC_Os06g03720, LOC_Os06g04000, LOC_Os06g04040, LOC_Os06g04190, LOC_Os06g04800, LOC_Os06g05250, LOC_Os06g05350, LOC_Os06g05740, LOC_Os06g05750, LOC_Os06g05910, LOC_Os06g06410, LOC_Os06g06420, LOC_Os06g06480, LOC_Os06g06730, LOC_Os06g06740, LOC_Os06g07090, LOC_Os06g07140, LOC_Os06g07160, LOC_Os06g07350, LOC_Os06g07390, LOC_Os06g07620, LOC_Os06g08250, LOC_Os06g08500, LOC_Os06g08520,
LOC_Os06g08710, LOC_Os06g08810, LOC_Os06g08840, LOC_Os06g09380, LOC_Os06g09570, LOC_Os06g09660, LOC_Os06g09830, LOC_Os06g09840, LOC_Os06g10220, LOC_Os06g10320, LOC_Os06g10420, LOC_Os06g10800, LOC_Os06g10810, LOC_Os06g10940, LOC_Os06g11180, LOC_Os06g11330, LOC_Os06g11420, LOC_Os06g11640, LOC_Os06g12050, LOC_Os06g12070, LOC_Os06g12200, LOC_Os06g12370, LOC_Os06g12530, LOC_Os06g12660, LOC_Os06g12940,
LOC_Os06g13000, LOC_Os06g13010, LOC_Os06g13020, LOC_Os06g13090, LOC_Os06g13650, LOC_Os06g13680, LOC_Os06g14170, LOC_Os06g14750, LOC_Os06g15600, LOC_Os06g15995, LOC_Os06g16980, LOC_Os06g17830, LOC_Os06g17880, LOC_Os06g18160, LOC_Os06g19460, LOC_Os06g19730, LOC_Os06g20354, LOC_Os06g20620, LOC_Os06g21480, LOC_Os06g22130, LOC_Os06g22140, LOC_Os06g22150, LOC_Os06g22390, LOC_Os06g23810, LOC_Os06g24370,
LOC_Os06g24500, LOC_Os06g27860, LOC_Os06g28560, LOC_Os06g28660, LOC_Os06g28970, LOC_Os06g29110, LOC_Os06g29350, LOC_Os06g30020, LOC_Os06g30230, LOC_Os06g30390, LOC_Os06g30810, LOC_Os06g31210, LOC_Os06g33170, LOC_Os06g33520, LOC_Os06g34910, LOC_Os06g35020, LOC_Os06g35470, LOC_Os06g35620, LOC_Os06g35900, LOC_Os06g36040, LOC_Os06g36160, LOC_Os06g36170, LOC_Os06g36250, LOC_Os06g36910, LOC_Os06g36940,
LOC_Os06g36990, LOC_Os06g37190, LOC_Os06g37640, LOC_Os06g39470, LOC_Os06g39650, LOC_Os06g39660, LOC_Os06g39880, LOC_Os06g40020, LOC_Os06g40120, LOC_Os06g40200, LOC_Os06g40570, LOC_Os06g40790, LOC_Os06g41050, LOC_Os06g41520, LOC_Os06g41600, LOC_Os06g41910, LOC_Os06g42000, LOC_Os06g42210, LOC_Os06g42280, LOC_Os06g42730, LOC_Os06g42810, LOC_Os06g42824, LOC_Os06g43060, LOC_Os06g43140, LOC_Os06g43690,
LOC_Os06g43790, LOC_Os06g44100, LOC_Os06g44150, LOC_Os06g44240, LOC_Os06g44870, LOC_Os06g45040, LOC_Os06g45060, LOC_Os06g45070, LOC_Os06g45220, LOC_Os06g45250, LOC_Os06g45370, LOC_Os06g45390, LOC_Os06g45490, LOC_Os06g45670, LOC_Os06g45770, LOC_Os06g46240, LOC_Os06g46540, LOC_Os06g46754, LOC_Os06g46870, LOC_Os06g47270, LOC_Os06g47290, LOC_Os06g47320, LOC_Os06g47350, LOC_Os06g47580, LOC_Os06g47630,
LOC_Os06g47834, LOC_Os06g47870, LOC_Os06g47880, LOC_Os06g47950, LOC_Os06g48065, LOC_Os06g48290, LOC_Os06g48660, LOC_Os06g48750, LOC_Os06g49070, LOC_Os06g49120, LOC_Os06g49180, LOC_Os06g49290, LOC_Os06g49530, LOC_Os06g49640, LOC_Os06g49800, LOC_Os06g49870, LOC_Os06g50000, LOC_Os06g50130, LOC_Os06g50170, LOC_Os06g50340, LOC_Os06g50910, LOC_Os06g51140, LOC_Os06g51160, LOC_Os06g51500, LOC_Os07g01320,
LOC_Os07g01470, LOC_Os07g01760, LOC_Os07g01920, LOC_Os07g01930, LOC_Os07g02120, LOC_Os07g02780, LOC_Os07g02950, LOC_Os07g02960, LOC_Os07g03160, LOC_Os07g03190, LOC_Os07g03260, LOC_Os07g03328, LOC_Os07g03418, LOC_Os07g04530, LOC_Os07g04750, LOC_Os07g05110, LOC_Os07g05210, LOC_Os07g05580, LOC_Os07g05680, LOC_Os07g05700, LOC_Os07g06060, LOC_Os07g06610, LOC_Os07g06890, LOC_Os07g07094, LOC_Os07g07320,
LOC_Os07g07709, LOC_Os07g08160, LOC_Os07g08180, LOC_Os07g09060, LOC_Os07g09530, LOC_Os07g09590, LOC_Os07g09620, LOC_Os07g10400, LOC_Os07g10540, LOC_Os07g10590, LOC_Os07g10660, LOC_Os07g10720, LOC_Os07g11440, LOC_Os07g12110, LOC_Os07g12150, LOC_Os07g12320, LOC_Os07g12590, LOC_Os07g12650, LOC_Os07g12660, LOC_Os07g12810, LOC_Os07g13230, LOC_Os07g13580, LOC_Os07g13590, LOC_Os07g15670, LOC_Os07g16330,
LOC_Os07g16380, LOC_Os07g17780, LOC_Os07g18760, LOC_Os07g19470, LOC_Os07g19494, LOC_Os07g22950, LOC_Os07g25540, LOC_Os07g26740, LOC_Os07g27930, LOC_Os07g28800, LOC_Os07g28840, LOC_Os07g28880, LOC_Os07g29440, LOC_Os07g30010, LOC_Os07g30369, LOC_Os07g30469, LOC_Os07g30620, LOC_Os07g30800, LOC_Os07g31340, LOC_Os07g31430, LOC_Os07g31720, LOC_Os07g33100, LOC_Os07g33330, LOC_Os07g33630, LOC_Os07g34390,
LOC_Os07g34730, LOC_Os07g34740, LOC_Os07g35870, LOC_Os07g36090, LOC_Os07g36200, LOC_Os07g37220, LOC_Os07g37240, LOC_Os07g37310, LOC_Os07g37454, LOC_Os07g37550, LOC_Os07g37570, LOC_Os07g37680, LOC_Os07g37820, LOC_Os07g38010, LOC_Os07g38150, LOC_Os07g38160, LOC_Os07g38290, LOC_Os07g38540, LOC_Os07g38850, LOC_Os07g38900, LOC_Os07g39430, LOC_Os07g39530, LOC_Os07g39880, LOC_Os07g40320, LOC_Os07g40790,
LOC_Os07g40930, LOC_Os07g41260, LOC_Os07g41564, LOC_Os07g41570, LOC_Os07g41710, LOC_Os07g41800, LOC_Os07g42170, LOC_Os07g42280, LOC_Os07g42395, LOC_Os07g42610, LOC_Os07g42800, LOC_Os07g42950, LOC_Os07g43060, LOC_Os07g43160, LOC_Os07g43310, LOC_Os07g43510, LOC_Os07g43540, LOC_Os07g43600, LOC_Os07g43604, LOC_Os07g44050, LOC_Os07g44100, LOC_Os07g44190, LOC_Os07g44320, LOC_Os07g44630, LOC_Os07g44700,
LOC_Os07g44730, LOC_Os07g44940, LOC_Os07g45195, LOC_Os07g45210, LOC_Os07g45320, LOC_Os07g45330, LOC_Os07g45360, LOC_Os07g46100, LOC_Os07g46150, LOC_Os07g46370, LOC_Os07g46500, LOC_Os07g46600, LOC_Os07g46700, LOC_Os07g46750, LOC_Os07g46770, LOC_Os07g46800, LOC_Os07g47300, LOC_Os07g47370, LOC_Os07g47380, LOC_Os07g47420, LOC_Os07g47580, LOC_Os07g47780, LOC_Os07g48570, LOC_Os07g48950, LOC_Os07g49020,
LOC_Os07g49390, LOC_Os07g49530, LOC_Os08g01740, LOC_Os08g01770, LOC_Os08g01840, LOC_Os08g01859, LOC_Os08g01930, LOC_Os08g02080, LOC_Os08g02340, LOC_Os08g02390, LOC_Os08g02400, LOC_Os08g02410, LOC_Os08g02530, LOC_Os08g02590, LOC_Os08g02640, LOC_Os08g03390, LOC_Os08g03450, LOC_Os08g03460, LOC_Os08g03550, LOC_Os08g04170, LOC_Os08g04440, LOC_Os08g05140, LOC_Os08g05480, LOC_Os08g05510, LOC_Os08g05530,
LOC_Os08g05540, LOC_Os08g05550, LOC_Os08g05560, LOC_Os08g06040, LOC_Os08g06344, LOC_Os08g06474, LOC_Os08g06530, LOC_Os08g06620, LOC_Os08g06870, LOC_Os08g06880, LOC_Os08g07020, LOC_Os08g08120, LOC_Os08g08220, LOC_Os08g08230, LOC_Os08g08740, LOC_Os08g09180, LOC_Os08g09230, LOC_Os08g09320, LOC_Os08g10570, LOC_Os08g10649, LOC_Os08g11310, LOC_Os08g12850, LOC_Os08g13850, LOC_Os08g14310, LOC_Os08g14490,
LOC_Os08g14650, LOC_Os08g15080, LOC_Os08g15170, LOC_Os08g16570, LOC_Os08g16600, LOC_Os08g16780, LOC_Os08g16910, LOC_Os08g17110, LOC_Os08g17680, LOC_Os08g19310, LOC_Os08g19850, LOC_Os08g20020, LOC_Os08g20120, LOC_Os08g20420, LOC_Os08g20610, LOC_Os08g23330, LOC_Os08g23730, LOC_Os08g23780, LOC_Os08g24760, LOC_Os08g24946, LOC_Os08g25380, LOC_Os08g25390, LOC_Os08g25830, LOC_Os08g26544, LOC_Os08g27070,
LOC_Os08g27100, LOC_Os08g28200, LOC_Os08g28700, LOC_Os08g28980, LOC_Os08g29150, LOC_Os08g29200, LOC_Os08g29370, LOC_Os08g29390, LOC_Os08g29950, LOC_Os08g31080, LOC_Os08g31290, LOC_Os08g31340, LOC_Os08g31660, LOC_Os08g31700, LOC_Os08g32610, LOC_Os08g33460, LOC_Os08g33720, LOC_Os08g33740, LOC_Os08g33920, LOC_Os08g34270, LOC_Os08g34640, LOC_Os08g34740, LOC_Os08g34750, LOC_Os08g34910, LOC_Os08g35060,
LOC_Os08g35130, LOC_Os08g35740, LOC_Os08g36150, LOC_Os08g36410, LOC_Os08g36700, LOC_Os08g36760, LOC_Os08g37250, LOC_Os08g37290, LOC_Os08g37310, LOC_Os08g37320, LOC_Os08g37380, LOC_Os08g37940, LOC_Os08g38160, LOC_Os08g38350, LOC_Os08g39050, LOC_Os08g40030, LOC_Os08g40190, LOC_Os08g40250, LOC_Os08g40919, LOC_Os08g41010, LOC_Os08g41480, LOC_Os08g41720, LOC_Os08g41740, LOC_Os08g41810, LOC_Os08g41840,
LOC_Os08g42020, LOC_Os08g42170, LOC_Os08g42540, LOC_Os08g42550, LOC_Os08g43080, LOC_Os08g43120, LOC_Os08g43640, LOC_Os08g44040, LOC_Os08g44240, LOC_Os08g44410, LOC_Os08g44420, LOC_Os08g44960, LOC_Os08g45190, LOC_Os09g01620, LOC_Os09g02530, LOC_Os09g03480, LOC_Os09g04490, LOC_Os09g04670, LOC_Os09g07120, LOC_Os09g07300, LOC_Os09g07390, LOC_Os09g07570, LOC_Os09g08150, LOC_Os09g08430, LOC_Os09g09210,
LOC_Os09g09450, LOC_Os09g09460, LOC_Os09g10620, LOC_Os09g10710, LOC_Os09g12150, LOC_Os09g12560, LOC_Os09g12600, LOC_Os09g12620, LOC_Os09g13600, LOC_Os09g14580, LOC_Os09g15389, LOC_Os09g15810, LOC_Os09g15830, LOC_Os09g16070, LOC_Os09g17620, LOC_Os09g19880, LOC_Os09g19980, LOC_Os09g20020, LOC_Os09g20490, LOC_Os09g20560, LOC_Os09g21040, LOC_Os09g21250, LOC_Os09g21460, LOC_Os09g21670, LOC_Os09g21780,
LOC_Os09g21960, LOC_Os09g22550, LOC_Os09g23370, LOC_Os09g24560, LOC_Os09g24640, LOC_Os09g24840, LOC_Os09g25040, LOC_Os09g25050, LOC_Os09g25314, LOC_Os09g25370, LOC_Os09g25580, LOC_Os09g25590, LOC_Os09g25600, LOC_Os09g25640, LOC_Os09g25945, LOC_Os09g25950, LOC_Os09g26580, LOC_Os09g27250, LOC_Os09g27370, LOC_Os09g27620, LOC_Os09g27850, LOC_Os09g27860, LOC_Os09g28040, LOC_Os09g28200, LOC_Os09g28560,
LOC_Os09g28710, LOC_Os09g29300, LOC_Os09g29370, LOC_Os09g29550, LOC_Os09g29630, LOC_Os09g29750, LOC_Os09g29760, LOC_Os09g29990, LOC_Os09g30190, LOC_Os09g30290, LOC_Os09g30310, LOC_Os09g30330, LOC_Os09g31050, LOC_Os09g31060, LOC_Os09g31140, LOC_Os09g31990, LOC_Os09g32020, LOC_Os09g32025, LOC_Os09g32080, LOC_Os09g32190, LOC_Os09g32240, LOC_Os09g32250, LOC_Os09g32430, LOC_Os09g32440, LOC_Os09g32770,
LOC_Os09g32800, LOC_Os09g32976, LOC_Os09g33830, LOC_Os09g33992, LOC_Os09g34000, LOC_Os09g34214, LOC_Os09g34330, LOC_Os09g35670, LOC_Os09g35690, LOC_Os09g35900, LOC_Os09g35960, LOC_Os09g36040, LOC_Os09g36100, LOC_Os09g36130, LOC_Os09g36180, LOC_Os09g36230, LOC_Os09g36480, LOC_Os09g36510, LOC_Os09g36590, LOC_Os09g36660, LOC_Os09g36670, LOC_Os09g36735, LOC_Os09g36820, LOC_Os09g36890, LOC_Os09g36900,
LOC_Os09g36950, LOC_Os09g37006, LOC_Os09g37949, LOC_Os09g38020, LOC_Os09g38400, LOC_Os09g38540, LOC_Os09g38740, LOC_Os09g38750, LOC_Os09g38755, LOC_Os09g39380, LOC_Os09g39540, LOC_Os09g39550, LOC_Os09g39590, LOC_Os09g39594, LOC_Os09g39640, LOC_Os10g01060, LOC_Os10g02509, LOC_Os10g02630, LOC_Os10g03430, LOC_Os10g05000, LOC_Os10g05030, LOC_Os10g05050, LOC_Os10g07420, LOC_Os10g08850, LOC_Os10g08950,
LOC_Os10g09240, LOC_Os10g10500, LOC_Os10g13800, LOC_Os10g17454, LOC_Os10g17470, LOC_Os10g17740, LOC_Os10g20630, LOC_Os10g22580, LOC_Os10g23840, LOC_Os10g25200, LOC_Os10g25210, LOC_Os10g26070, LOC_Os10g26150, LOC_Os10g26650, LOC_Os10g26660, LOC_Os10g26670, LOC_Os10g26730, LOC_Os10g27174, LOC_Os10g27180, LOC_Os10g27190, LOC_Os10g27450, LOC_Os10g28330, LOC_Os10g28580, LOC_Os10g29060, LOC_Os10g29570,
LOC_Os10g29690, LOC_Os10g30620, LOC_Os10g30750, LOC_Os10g30860, LOC_Os10g30870, LOC_Os10g31790, LOC_Os10g31840, LOC_Os10g31864, LOC_Os10g31900, LOC_Os10g31910, LOC_Os10g32300, LOC_Os10g32740, LOC_Os10g32780, LOC_Os10g32880, LOC_Os10g32920, LOC_Os10g33240, LOC_Os10g33770, LOC_Os10g34030, LOC_Os10g34071, LOC_Os10g34180, LOC_Os10g34370, LOC_Os10g34470, LOC_Os10g34570, LOC_Os10g35950, LOC_Os10g36020,
LOC_Os10g36260, LOC_Os10g36610, LOC_Os10g37060, LOC_Os10g37260, LOC_Os10g37410, LOC_Os10g37490, LOC_Os10g37670, LOC_Os10g38040, LOC_Os10g38920, LOC_Os10g39060, LOC_Os10g39190, LOC_Os10g39530, LOC_Os10g40010, LOC_Os10g40060, LOC_Os10g40070, LOC_Os10g40200, LOC_Os10g40250, LOC_Os10g40390, LOC_Os10g40410, LOC_Os10g40540, LOC_Os10g41000, LOC_Os10g41190, LOC_Os10g41360, LOC_Os10g41440, LOC_Os10g41810,
LOC_Os10g42080, LOC_Os10g42090, LOC_Os10g42100, LOC_Os10g42170, LOC_Os10g42404, LOC_Os10g42500, LOC_Os10g42540, LOC_Os10g42860, LOC_Os10g42950, LOC_Os11g01180, LOC_Os11g01210, LOC_Os11g01390, LOC_Os11g01410, LOC_Os11g01470, LOC_Os11g01594, LOC_Os11g01880, LOC_Os11g01890, LOC_Os11g02020, LOC_Os11g02640, LOC_Os11g03450, LOC_Os11g03530, LOC_Os11g03660, LOC_Os11g04060, LOC_Os11g04070, LOC_Os11g05050,
LOC_Os11g05370, LOC_Os11g05400, LOC_Os11g05980, LOC_Os11g06040, LOC_Os11g06590, LOC_Os11g06780, LOC_Os11g06930, LOC_Os11g07030, LOC_Os11g07500, LOC_Os11g07510, LOC_Os11g08980, LOC_Os11g09140, LOC_Os11g10060, LOC_Os11g11340, LOC_Os11g13420, LOC_Os11g13710, LOC_Os11g13940, LOC_Os11g16420, LOC_Os11g16850, LOC_Os11g19180, LOC_Os11g19690, LOC_Os11g19810, LOC_Os11g20554, LOC_Os11g20689, LOC_Os11g24500,
LOC_Os11g25030, LOC_Os11g25510, LOC_Os11g25920, LOC_Os11g26200, LOC_Os11g26860, LOC_Os11g27300, LOC_Os11g29700, LOC_Os11g30180, LOC_Os11g30590, LOC_Os11g31060, LOC_Os11g31100, LOC_Os11g31120, LOC_Os11g32280, LOC_Os11g33100, LOC_Os11g33330, LOC_Os11g34200, LOC_Os11g35610, LOC_Os11g36700, LOC_Os11g37190, LOC_Os11g37400, LOC_Os11g37630, LOC_Os11g37990, LOC_Os11g38010, LOC_Os11g39070, LOC_Os11g39670,
LOC_Os11g40390, LOC_Os11g41540, LOC_Os11g42420, LOC_Os11g43530, LOC_Os11g43550, LOC_Os11g43620, LOC_Os11g43630, LOC_Os11g45250, LOC_Os11g47260, LOC_Os11g47860, LOC_Os12g01180, LOC_Os12g01260, LOC_Os12g01400, LOC_Os12g01420, LOC_Os12g01574, LOC_Os12g01580, LOC_Os12g01750, LOC_Os12g01820, LOC_Os12g01940, LOC_Os12g01950, LOC_Os12g02830, LOC_Os12g03170, LOC_Os12g03270, LOC_Os12g03880, LOC_Os12g03960,
LOC_Os12g04000, LOC_Os12g04424, LOC_Os12g04850, LOC_Os12g05370, LOC_Os12g05430, LOC_Os12g05770, LOC_Os12g06190, LOC_Os12g06570, LOC_Os12g06650, LOC_Os12g07060, LOC_Os12g07190, LOC_Os12g07480, LOC_Os12g07980, LOC_Os12g08150, LOC_Os12g08160, LOC_Os12g08210, LOC_Os12g08220, LOC_Os12g08270, LOC_Os12g08820, LOC_Os12g09080, LOC_Os12g09280, LOC_Os12g09290, LOC_Os12g09610, LOC_Os12g10200, LOC_Os12g10550,
LOC_Os12g10690, LOC_Os12g10840, LOC_Os12g13150, LOC_Os12g13460, LOC_Os12g13900, LOC_Os12g15180, LOC_Os12g16320, LOC_Os12g16640, LOC_Os12g17550, LOC_Os12g17840, LOC_Os12g18130, LOC_Os12g18140, LOC_Os12g18770, LOC_Os12g21798, LOC_Os12g21870, LOC_Os12g23150, LOC_Os12g23520, LOC_Os12g24240, LOC_Os12g24620, LOC_Os12g27060, LOC_Os12g28520, LOC_Os12g29300, LOC_Os12g29350, LOC_Os12g29670, LOC_Os12g30555,
LOC_Os12g30620, LOC_Os12g31380, LOC_Os12g31480, LOC_Os12g31640, LOC_Os12g31840, LOC_Os12g32250, LOC_Os12g32374, LOC_Os12g32380, LOC_Os12g32820, LOC_Os12g32986, LOC_Os12g33020, LOC_Os12g34330, LOC_Os12g34340, LOC_Os12g34380, LOC_Os12g34500, LOC_Os12g34840, LOC_Os12g34874, LOC_Os12g35580, LOC_Os12g36180, LOC_Os12g36980, LOC_Os12g37400, LOC_Os12g37419, LOC_Os12g37490, LOC_Os12g37519, LOC_Os12g37640,
LOC_Os12g37720, LOC_Os12g37730, LOC_Os12g38230, LOC_Os12g38300, LOC_Os12g38310, LOC_Os12g38640, LOC_Os12g38650, LOC_Os12g38660, LOC_Os12g38670, LOC_Os12g39070, LOC_Os12g39130, LOC_Os12g39340, LOC_Os12g39350, LOC_Os12g39830, LOC_Os12g40180, LOC_Os12g40770, LOC_Os12g41190, LOC_Os12g41620, LOC_Os12g41715, LOC_Os12g41930, LOC_Os12g42090, LOC_Os12g42120, LOC_Os12g42140, LOC_Os12g42150, LOC_Os12g42210,
LOC_Os12g42260, LOC_Os12g43120, LOC_Os12g43140, LOC_Os12g43590, LOC_Os12g43960, LOC_Os12g44160

Regulon: LOC_Os03g07830 targets
Family: ERF
